Organism: Spirodela polyrhiza
Source: MapMan bin assignment (PLAZA 5.0)

Component MCM2 (1):
Spipo4G0030900

Component MCM3 (1):
Spipo5G0022900

Component MCM4 (1):
Spipo21G0028900

Component MCM5 (1):
Spipo28G0010200

Component MCM7 (1):
Spipo3G0024700

Associated component ETG1 (1):
Spipo6G0059500

Associated component BICE1 (1):
Spipo19G0020900

MapMan bin: Cell cycle organisation > DNA replication > preinitiation > MCM replicative DNA helicase complex
Identifier: 13.2.1.2
Parent bin: Cell cycle organisation > DNA replication > preinitiation
Child terms with annotated genes: Cell cycle organisation > DNA replication > preinitiation > MCM replicative DNA helicase complex > component MCM2 (1); Cell cycle organisation > DNA replication > preinitiation > MCM replicative DNA helicase complex > component MCM3 (1); Cell cycle organisation > DNA replication > preinitiation > MCM replicative DNA helicase complex > component MCM4 (1); Cell cycle organisation > DNA replication > preinitiation > MCM replicative DNA helicase complex > component MCM5 (1); Cell cycle organisation > DNA replication > preinitiation > MCM replicative DNA helicase complex > component MCM7 (1); Cell cycle organisation > DNA replication > preinitiation > MCM replicative DNA helicase complex > associated component ETG1 (1); Cell cycle organisation > DNA replication > preinitiation > MCM replicative DNA helicase complex > associated component BICE1 (1)
